Riboflavin/FAD biosynthesis in Neisseria gonorrhoeae FA 1090

Genome GCF_000006845.1 (Betaproteobacteria); 7 of 12 orthologous groups present.

- ribA, GTP cyclohydrolase II (COG0807; EC 3.5.4.25): NGO_RS03540 (WP_014580213.1, 445 aa), NGO_RS05540 (WP_003689161.1, 197 aa)
  GTP + 4 H2O = 2,5-diamino-6-hydroxy-4-(5-phosphoribosylamino)-pyrimidine + formate + 2 phosphate + 3 H(+)
- RibD1, Diaminohydroxyphosphoribosylaminopyrimidine deaminase (COG0117; EC 3.5.4.26): NGO_RS00455 (WP_003704923.1, 369 aa)
  2,5-diamino-6-hydroxy-4-(5-phosphoribosylamino)-pyrimidine + H2O + H(+) = 5-amino-6-(5-phospho-D-ribosylamino)uracil + NH4(+)
- RibD2, 5-amino-6-(5-phosphoribosylamino)uracil reductase (COG1985; EC 1.1.1.193): NGO_RS00455 (WP_003704923.1, 369 aa)
  5-amino-6-(5-phospho-D-ribitylamino)uracil + NADP(+) = 5-amino-6-(5-phospho-D-ribosylamino)uracil + NADPH + H(+)
- RibB, 3,4-dihydroxy-2-butanone 4-phosphate synthase (COG0108; EC 4.1.99.12): NGO_RS03540 (WP_014580213.1, 445 aa)
  D-ribulose 5-phosphate = (2S)-2-hydroxy-3-oxobutyl phosphate + formate + H(+)
- RibE, 6,7-dimethyl-8-ribityllumazine synthase (COG0054; EC 2.5.1.78): NGO_RS01315 (WP_003687601.1, 158 aa)
  (2S)-2-hydroxy-3-oxobutyl phosphate + 5-amino-6-(D-ribitylamino)uracil = 6,7-dimethyl-8-(1-D-ribityl)lumazine + phosphate + 2 H2O + H(+)
- RibC, Riboflavin synthase (COG0307; EC 2.5.1.9): NGO_RS03795 (WP_010358100.1, 205 aa)
  2 6,7-dimethyl-8-(1-D-ribityl)lumazine + H(+) = 5-amino-6-(D-ribitylamino)uracil + riboflavin
- RibF1, FAD synthase (COG0196; EC 2.7.7.2): NGO_RS00330 (WP_157147419.1, 306 aa)
  FMN + ATP + H(+) = FAD + diphosphate
Not found in this genome: gch3 (COG2429), ArfB (COG1402), RibCA (COG1731), RifK (COG1339), RibL (COG0615)
